Escherichia coli O157:H7 BB24-1

Carbohydrate-active enzymes of this genome, by CAZy family (locus or protein name [GenBank protein]).
Taxonomy ID: 83334
Lineage: cellular organisms; Bacteria; Pseudomonadati; Pseudomonadota; Gammaproteobacteria; Enterobacterales; Enterobacteriaceae; Escherichia; Escherichia coli
Glycoside Hydrolases (GH) in 56 proteins; GlycosylTransferases (GT) in 46 proteins; Carbohydrate Esterases (CE) in 5 proteins; Carbohydrate-Binding Modules (CBM) in 8 proteins

GH1
  E4U87_04770 [QKB46963.1]
  E4U87_05815 [QKB47148.1]
GH2
  E4U87_23095 [QKB50183.1]
  E4U87_03845 (EbgA) [QKB46806.1]
GH3
  E4U87_17570 (NagZ) [QKB49206.1]
  E4U87_08740 (BglX) [QKB47677.1]
GH4
  E4U87_26695 (MelA) [QKB50823.1]
  E4U87_12530 [QKB48331.1]
  E4U87_00320 [QKB46146.1]
GH8
  E4U87_01490 (BcsZ) [QKB46363.1]
GH13
  E4U87_26045 (TreC) [QKB50707.1]
  E4U87_11350 (AmyA) [QKB48115.1]
  E4U87_01250 (MalS) [QKB46319.1]
  E4U87_14635 (fragment) [QKB48691.1]
  E4U87_14640 (fragment) [QKB48692.1]
GH23
  E4U87_04425 (MltC) [QKB51219.1]
  E4U87_25320 (SltY) [QKB50582.1]
  E4U87_16540 (EmtA) [QKB49020.1]
  E4U87_06640 (MltF) [QKB47284.1]
GH23+CBM50+CBM50
  E4U87_24205 (MltD) [QKB50378.1]
GH24
  E4U87_20865 [QKB49779.1]
  E4U87_17330 [QKB49164.1]
  E4U87_19020 [QKB49458.1]
  E4U87_06260 (fragment) [QKB47220.1]
  E4U87_10965 [QKB48054.1]
  E4U87_10370 [QKB47962.1]
  E4U87_14175 [QKB48610.1]
  E4U87_09035 [QKB47732.1]
  E4U87_13800 [QKB48552.1]
  E4U87_15810 [QKB48906.1]
  E4U87_16060 [QKB48945.1]
GH25
  E4U87_09390 [QKB47791.1]
GH31
  E4U87_28120 (YihQ) [QKB51076.1]
  E4U87_00825 (YicI) [QKB46238.1]
GH32
  E4U87_07610 [QKB47466.1]
GH37
  E4U87_01550 (TreF) [QKB46374.1]
GH63
  E4U87_03825 [QKB46802.1]
GH65
  E4U87_14675 (YcjT) [QKB48698.1]
GH73
  E4U87_17705 (FlgJ) [QKB49233.1]
GH77
  E4U87_02265 (MalQ) [QKB46509.1]
GH102
  E4U87_05315 (MltA) [QKB47056.1]
GH103
  E4U87_05890 [QKB47161.1]
GH104
  E4U87_23780 [QKB50301.1]
  E4U87_16875 [QKB49083.1]
  E4U87_09580 [QKB47828.1]
GH127
  E4U87_01220 [QKB46314.1]
GH186
  E4U87_17865 (MdoG) [QKB51366.1]
  E4U87_15000 [QKB48760.1]
GHnc
  E4U87_01255 [QKB46320.1]
  E4U87_00540 (EtgA) [QKB46186.1]
  E4U87_05095 [QKB47018.1]
  E4U87_17625 (YceG) [QKB49217.1]
GT1
  E4U87_18080 [QKB49296.1]
GT2
  E4U87_01480 (BcsA) [QKB46361.1]
  E4U87_09845 (WcaE) [QKB47872.1]
  E4U87_01895 [QKB46436.1]
  E4U87_09825 (WcaA) [QKB47868.1]
  E4U87_09930 [QKB47888.1]
  E4U87_18605 (PgaC) [QKB49384.1]
  E4U87_17860 (MdoH) [QKB49262.1]
  E4U87_01020 (WaaH) [QKB46276.1]
  E4U87_09920 [QKB47886.1]
  E4U87_08125 (ArnC) [QKB47563.1]
GT4
  E4U87_29430 [QKB51545.1]
  E4U87_09945 [QKB47891.1]
  E4U87_09870 (WcaI) [QKB47876.1]
  E4U87_09900 (WcaL) [QKB47882.1]
  E4U87_00955 [QKB46263.1]
  E4U87_00980 [QKB46268.1]
GT5
  E4U87_02185 (GlgA) [QKB46494.1]
GT8
  E4U87_00965 (WaaO) [QKB46265.1]
  E4U87_00975 [QKB46267.1]
GT9
  E4U87_00995 (RfaF) [QKB46271.1]
  E4U87_00990 (RfaC) [QKB46270.1]
  E4U87_00950 (RfaQ) [QKB46262.1]
GT19
  E4U87_24355 (LpxB) [QKB50402.1]
GT20
  E4U87_11690 (OtsA) [QKB48173.1]
GT26
  E4U87_28565 (RffM) [QKB51150.1]
GT28
  E4U87_24800 (MurG) [QKB50487.1]
GT30
  E4U87_00945 [QKB46261.1]
GT35
  E4U87_02260 (MalP) [QKB46508.1]
  E4U87_02190 [QKB46495.1]
GT44
  E4U87_29230 (ToxB) [QKB51519.1]
  E4U87_04315 (fragment) [QKB46889.1]
GT51
  E4U87_24515 (MrcB) [QKB50432.1]
  E4U87_06845 (PbpC) [QKB47324.1]
  E4U87_02365 (MrcA) [QKB46529.1]
  E4U87_03175 (MtgA) [QKB46679.1]
GT56
  E4U87_28575 (RffT) [QKB51152.1]
GT83
  E4U87_08110 (ArnT) [QKB47560.1]
GT119
  E4U87_21705 (MrdB) [QKB49920.1]
  E4U87_24805 (FtsW) [QKB50488.1]
GT120
  E4U87_28570 (WzyE) [QKB51151.1]
GT121
  E4U87_00985 (RfaL) [QKB46269.1]
GTnc
  E4U87_22085 (NrfB) [QKB49991.1]
  E4U87_09835 (WcaC) [QKB47870.1]
  E4U87_20735 (Nleb2) [QKB49757.1]
  E4U87_04330 (NleB) [QKB46891.1]
CE4+GH153
  E4U87_18600 (PgaB) [QKB49383.1]
CE8
  E4U87_20985 [QKB49798.1]
CE9
  E4U87_21515 (NagA) [QKB49893.1]
  E4U87_03555 (NagA) [QKB46749.1]
CE11
  E4U87_24770 (LpxC) [QKB50481.1]
CBM34+GH13
  E4U87_22815 (MalZ) [QKB50129.1]
CBM48+GH13
  E4U87_02175 (GlgX) [QKB46492.1]
  E4U87_02170 (GlgB) [QKB46491.1]
CBM50
  E4U87_04955 [QKB46997.1]
  E4U87_11885 (MepM) [QKB48209.1]
  E4U87_06085 (KbP) [QKB47194.1]
  E4U87_05695 (NlpD) [QKB47125.1]